One subsystem of EMBL GEMs Aneurinibacillus migulanus DSM 2895, a genome-scale metabolic model of Aneurinibacillus migulanus DSM 2895: 3 reactions and 3 genes.
The model file names no subsystems; reactions are grouped by the subsystem or pathway that their identifiers have in BiGG, VMH, KEGG or MetaCyc, so a group may be only a fragment of its pathway.

- FMN + H2O → Phosphate + Riboflavin in the cytosol. ACP1 FMN (EC 3.1.3.2), encoded by AF333_RS19715 [WP_043064753_1].
- GTP + 3 H2O → Formate + 2 H+ + Diphosphate + 2 5 Diamino 6 hydroxy 4 5 phosphoribosylamino pyrimidine in the cytosol. GTP cyclohydrolase II, encoded by AF333_RS24265 [WP_043068008_1].
- H+ + H2O + 2 5 Diamino 6 hydroxy 4 5 phosphoribosylamino pyrimidine → 5-Amino-6-(5'-phosphoribosylamino)uracil + Ammonium in the cytosol. Diaminohydroxyphosphoribosylaminopyrimidine deaminase, encoded by ribD [WP_043068010_1].

Subsystem: Riboflavin metabolism